Organism: Atopostipes suicloacalis DSM 15692. Proteins placed by automatic annotation (unreviewed entries).

Sub-pathway: (S)-dihydroorotate from bicarbonate
Step 2 of 3: aspartate carbamoyltransferase (EC 2.1.3.2). Genes: pyrB (SAMN02745249_00991, A0A1M4VQ80)
  carbamoyl phosphate + L-aspartate = N-carbamoyl-L-aspartate + phosphate + H(+) [RHEA:20013]
Step 3 of 3: dihydroorotase (EC 3.5.2.3). Genes: pyrC (SAMN02745249_00992, A0A1M4VQX6)
  (S)-dihydroorotate + H2O = N-carbamoyl-L-aspartate + H(+) [RHEA:24296]

Sub-pathway: orotate from (S)-dihydroorotate (NAD(+) route)
Step 1 of 1: dihydroorotate dehydrogenase (NAD(+)) (EC 1.3.1.14). Genes: pyrD (SAMN02745249_00994, A0A1M4VR54)
  (S)-dihydroorotate + NAD(+) = orotate + NADH + H(+) [RHEA:13513]
  (S)-dihydroorotate + A = orotate + AH2 [RHEA:18073]

Sub-pathway: UMP from orotate
Step 1 of 2: orotate phosphoribosyltransferase (EC 2.4.2.10). Genes: pyrE (SAMN02745249_01525, A0A1M4XTQ1)
  orotidine 5'-phosphate + diphosphate = orotate + 5-phospho-alpha-D-ribose 1-diphosphate [RHEA:10380]
Step 2 of 2: orotidine-5'-phosphate decarboxylase (EC 4.1.1.23). Genes: pyrF (SAMN02745249_01526, A0A1M4XTF3)
  orotidine 5'-phosphate + H(+) = UMP + CO2 [RHEA:11596]

Not placed at a step:
Other members. Genes: pyrK (SAMN02745249_00993, A0A1M4VQZ1)

Pathway: UMP biosynthesis via de novo pathway (pyrimidine metabolism) in Atopostipes suicloacalis DSM 15692.
